D-ribose degradation in Pseudomonas karstica

Class: Carbohydrate metabolism. Proteins placed by automatic annotation (unreviewed entries).

Sub-pathway: D-ribose 5-phosphate from beta-D-ribopyranose
Step 1 of 2: D-ribose pyranase (EC 5.4.99.62). Genes: rbsD (GIR22_10830, A0A7X2UYZ5)
  beta-D-ribopyranose = beta-D-ribofuranose [RHEA:25432]
Step 2 of 2: ribokinase (EC 2.7.1.15). Genes: rbsK (GIR22_10825, A0A7X2UXZ8)
  D-ribose + ATP = D-ribose 5-phosphate + ADP + H(+) [RHEA:13697]
